Clusters of the STRING functional association network
Organism: Hungatella hathewayi

Mostly uncharacterized, incl. TPR repeat, and Chitinase II: GcvP, CUN84064.1, CUN97468.1, CUO00627.1, CUO01573.1, cdaR_1, CUO31452.1, CUO35182.1, prsA3, CUO62779.1, Rnd, CUO67428.1, CUO67447.1, CUO76860.1, ydhD_1, mecB, CUO92197.1, CUO92628.1
Mixed, incl. TPR repeat, and Chitinase II: GcvP, CUN84064.1, CUN97468.1, CUO31452.1, prsA3, CUO62779.1, Rnd, CUO67428.1, CUO67447.1, CUO76860.1, ydhD_1, mecB, CUO92628.1
Mixed, incl. TPR repeat, and Cell cycle: GcvP, CUO31452.1, CUO62779.1, Rnd, CUO67428.1, CUO67447.1, CUO92628.1
Mixed, incl. Amino-acid transport, and IstB-like ATP-binding protein: CUO67357.1, dnaD, dnaC_2, prs_2, brnQ
Mixed, incl. Suppression of apoptosis, and Regulation of cell division: CUP23550.1, ptlH, CUP23602.1, CUP23638.1, CUP23660.1, PolC, NUC1, CUP23739.1, CUP23770.1, CUP23790.1
Mixed, incl. Suppression of apoptosis, and Regulation of cell division: CUP23550.1, ptlH, CUP23602.1, CUP23638.1, NUC1
Bacterial nucleoid, and Toxin biosynthetic process: CUP25603.1, recR, SpoVK, ywpJ, CUP25729.1
Mixed, incl. GerMN domain, and DegV: CUN98447.1, senX3_1, degV, CUN98553.1, CUN98595.1
Mixed, incl. Cell wall/choline-binding repeat, and Outer membrane: lytA_3, lacA_1, lytA_4, lytA_5, CUN81160.1, CUN81325.1, CUN81360.1, arnC_1, CUN81462.1, CUN81500.1, CUN81532.1, CUN83069.1, caiT, CUN83177.1, lytA_6, lytA_7, toxA_1, lytA_8, Spr_2, yocH_1, toxA_2, lytB_1, lytA_13-2, toxA_3, toxA_4, gtaB, lytB_2, toxA_5, lytB_3, lytA_10, toxA_6, CUO19774.1, wcaJ_3, toxA_7, lytR_4, CUO28801.1, CUO35329.1, atl, CUO40201.1, lytA_12, lytA_14, CUO65122.1, toxA_8, CUO76629.1, lytA_16, lytA_19, CUP08757.1, lytA_20, lytA_21, CUP46313.1, lytA_22
Structural constituent of ribosome: rpsB, rpmF, rpmB, rplU_1, rpmA_1, rpsP, rpmA_2, rplU_2, rplT, rpmI, infC, efp, rpsJ, rpsN1, rpsM, rpsK, rpoA, rplQ, rpsI, rpsT, rplK, rplL, rpmE, rpsO, rplI, rpsR, rpsF
Mixed, incl. Cell wall/choline-binding repeat, and LicD family: lytA_4, lytA_5, CUN81160.1, CUN81325.1, CUN81360.1, arnC_1, CUN81462.1, CUN81500.1, CUN81532.1, CUN83069.1, lytA_6, lytA_7, toxA_1, lytA_8, toxA_2, lytB_1, lytA_13-2, toxA_3, toxA_4, gtaB, lytB_2, toxA_5, lytB_3, lytA_10, toxA_6, CUO19774.1, wcaJ_3, toxA_7, lytR_4, CUO28801.1, CUO35329.1, atl, CUO40201.1, lytA_12, lytA_14, CUO65122.1, toxA_8, CUO76629.1, lytA_16, lytA_19, CUP08757.1, lytA_20, lytA_21, CUP46313.1, lytA_22
Mixed, incl. Cell wall/choline-binding repeat, and O-Antigen ligase: lytA_4, lytA_5, CUN81160.1, CUN83069.1, lytA_6, lytA_7, toxA_1, lytA_8, toxA_2, lytB_1, lytA_13-2, toxA_3, toxA_4, gtaB, lytB_2, toxA_5, lytB_3, lytA_10, toxA_6, CUO19774.1, wcaJ_3, toxA_7, lytR_4, CUO28801.1, CUO35329.1, atl, CUO40201.1, lytA_12, lytA_14, toxA_8, CUO76629.1, lytA_16, lytA_19, CUP08757.1, lytA_20, lytA_21, CUP46313.1, lytA_22
Mixed, incl. Cell wall/choline-binding repeat, and O-Antigen ligase: CUN81160.1, CUN83069.1, lytA_6, lytA_7, toxA_1, toxA_3, toxA_4, gtaB, toxA_5, lytB_3, lytA_10, toxA_6, CUO19774.1, wcaJ_3, lytR_4, CUO28801.1, CUO35329.1, atl, CUO40201.1, CUO76629.1, lytA_16, CUP08757.1, lytA_20, CUP46313.1
Mixed, incl. Cell wall/choline-binding repeat, and Cadherin-like beta sandwich domain: CUN83069.1, lytA_7, toxA_1, toxA_3, toxA_4, gtaB, toxA_5, lytB_3, lytR_4, CUO28801.1, CUO35329.1, atl, CUO40201.1, lytA_16, CUP08757.1, CUP46313.1
Mixed, incl. Cadherin-like beta sandwich domain, and O-Antigen ligase: toxA_5, lytB_3, CUO28801.1, CUO35329.1, atl, lytA_16, CUP08757.1, CUP46313.1
Structural constituent of ribosome: rpsB, rpsP, rpmA_2, rplU_2, rplT, rpmI, infC, rpsJ, rpsN1, rpsM, rpsK, rpoA, rplQ, rpsI, rplK, rplL, rpsO, rplI, rpsR, rpsF
Mixed, incl. LicD family, and Choline/ethanolamine kinase: CUN83069.1, lytA_7, toxA_1, toxA_3, toxA_4, gtaB
Structural constituent of ribosome: rpsB, rpsP, rpsJ, rpsN1, rpsM, rpsK, rpoA, rplQ, rpsI, rplK, rplL, rpsO, rpsF
Cell wall/choline-binding repeat, and Bacterial Ig-like domain (group 3): lytA_4, lytA_5, lytA_8, toxA_2, lytB_1, lytA_13-2, lytB_2, toxA_7, lytA_12, lytA_14, toxA_8, lytA_19, lytA_21, lytA_22
Cell wall/choline-binding repeat, and Extracellular region: toxA_2, lytB_1, lytA_13-2, toxA_7, toxA_8, lytA_21, lytA_22
Structural constituent of ribosome: rpsB, rpsP, rpsJ, rpsN1, rpsI, rpsO, rpsF
Mixed, incl. LicD family, and Glycosyltransferase 2-like: CUN81325.1, CUN81360.1, arnC_1, CUN81462.1, CUN81500.1
Peptidoglycan biosynthesis, and Regulation of cell shape: glmU, mrdB, pbpA_1, murF, murE, ypwA, CUN59883.1, pbpA_2, ftsW_1, yhbU_1, CUN60042.1, murAB, CUN83215.1, ddl, murI, CUN84031.1, mreB_1, alr, mrcA, dacB_2, lgt, CUO62730.1, rsmH_1, penA_1, penA_2, mraY, murD, ftsW_2, murAA, CUO62963.1, dacC, murB, CUO88513.1, mreB_2, ddlB, CUP06630.1, murG, dacB_4, ftsI, dacB_5, murC, ponA, pbpD
Peptidoglycan biosynthesis, and Cell cycle protein: glmU, mrdB, pbpA_1, murF, murE, ypwA, CUN59883.1, pbpA_2, ftsW_1, yhbU_1, CUN60042.1, murAB, CUN83215.1, ddl, murI, CUN84031.1, mreB_1, alr, mrcA, dacB_2, penA_1, penA_2, mraY, murD, ftsW_2, murAA, CUO62963.1, dacC, murB, ddlB, CUP06630.1, murG, dacB_4, ftsI, dacB_5, murC, ponA, pbpD
Peptidoglycan biosynthesis, and Cell cycle protein: glmU, mrdB, pbpA_1, murF, murE, murAB, CUN83215.1, ddl, mreB_1, alr, mrcA, dacB_2, penA_1, penA_2, mraY, murD, ftsW_2, murAA, CUO62963.1, dacC, murB, ddlB, CUP06630.1, murG, dacB_4, ftsI, dacB_5, murC, ponA, pbpD
Peptidoglycan synthesis, and Penicillin-binding protein, transpeptidase: glmU, mrdB, pbpA_1, murF, murE, murAB, CUN83215.1, ddl, mreB_1, alr, mrcA, penA_1, penA_2, mraY, murD, ftsW_2, murAA, CUO62963.1, murB, ddlB, murG, ftsI, murC
Peptidoglycan synthesis: murF, murE, murAB, ddl, alr, mraY, murD, murB, ddlB, murG, murC
Mur ligase, C-terminal, and UDP-glycosyltransferase activity: murF, murE, mraY, murD, murG, murC
Penicillin-binding Protein dimerisation domain, and Cell division site: mrdB, pbpA_1, penA_1, CUO62963.1, ftsI
Carboxypeptidase activity: dacC, CUP06630.1, dacB_5, ponA, pbpD
Mixed, incl. Peptidase U32, and Cell cycle protein: CUN59883.1, pbpA_2, ftsW_1, yhbU_1, CUN60042.1
Mixed, incl. Septation, and TRAM domain: rluD_2, lspA_1, sepF, CUN50917.1, dacB_1, mgsA_1, minE, minD, minC, mreD, mreC, CUN51286.1, CUN51317.1, metB, miaA, miaB_1, CUN52503.1, maf, ftsZ, hflX_2
Mixed, incl. Regulation of cell cycle, and Methylglyoxal synthase: dacB_1, mgsA_1, minE, minD, minC, mreD, mreC, CUN51286.1, CUN51317.1, maf
Regulation of cell cycle, and Regulation of cell division: minE, minD, minC, mreD, mreC
Mixed, incl. Reproductive process, and Signal peptidase (SPase) II: rluD_2, lspA_1, sepF, CUN50917.1, CUN52503.1, ftsZ
Cell division protein FtsX, and Cell division protein FtsE, ATP-binding: CUO07583.1, envC, ftsX, ftsE_2, FtsX, ftsE_3
Mixed, incl. Endopeptidase, NLPC/P60 domain, and N-acetylmuramoyl-L-alanine amidase activity: lytA_1, ykfC_1, CUO09075.1, lytA_11, pgdS, lytC_2, CUO74501.1, CUO76209.1, yadS, CUO76520.1, dacB_3, lytC_3, lytA_18, ykfC_2, CUP17906.1, lytF, CUP38054.1, ykfC_3, iap, ampH, CUP50527.1, xynA1, CUP50737.1
Endopeptidase, NLPC/P60 domain, and N-acetylmuramoyl-L-alanine amidase activity: lytA_1, ykfC_1, CUO09075.1, lytA_11, pgdS, lytC_2, CUO74501.1, CUO76209.1, lytC_3, CUP17906.1, lytF, CUP38054.1, ykfC_3, iap, ampH, CUP50527.1
Mixed, incl. N-acetylmuramoyl-L-alanine amidase, catalytic domain, and Endopeptidase, NLPC/P60 domain: lytA_1, CUO09075.1, lytA_11, lytC_2, CUO74501.1, CUO76209.1, lytC_3, lytF, ykfC_3, iap, ampH
N-acetylmuramoyl-L-alanine amidase, catalytic domain, and Amidase activity: lytA_1, CUO09075.1, lytA_11, lytC_2, CUO76209.1, lytC_3
